# Ascorbate and aldarate metabolism - Enterobacter cancerogenus
KEGG pathway ecan00053
Organism: Enterobacter cancerogenus (Prokaryotes > Bacteria > Enterobacteria > Enterobacter)
Genes are placed on KEGG's reference pathway by orthology. The organism may not use every step.
Class: Metabolism > Carbohydrate metabolism

## Ascorbate degradation, ascorbate => D-xylulose-5P (module M00550, complete in this genome)
1. Ascorbate => L-Ascorbate 6-phosphate. Protein N(pi)-phospho-L-histidine + Ascorbate <=> Protein histidine + L-Ascorbate 6-phosphate (R07671, EC 2.7.1.194). Catalysed by ascorbate PTS system EIIA or EIIAB component: CWI88_06700, CWI88_20075; ascorbate PTS system EIIB component: CWI88_06705, CWI88_20080; ascorbate PTS system EIIC component: CWI88_06710, CWI88_20085.
2. L-Ascorbate 6-phosphate => 3-Dehydro-L-gulonate 6-phosphate. L-Ascorbate 6-phosphate + H2O <=> 3-Dehydro-L-gulonate 6-phosphate (R07677, EC 3.1.1.-). Catalysed by L-ascorbate 6-phosphate lactonase: CWI88_20090.
3. 3-Dehydro-L-gulonate 6-phosphate => L-Xylulose 5-phosphate. 3-Dehydro-L-gulonate 6-phosphate + H+ <=> L-Xylulose 5-phosphate + CO2 (R07125, EC 4.1.1.85). Catalysed by 3-dehydro-L-gulonate-6-phosphate decarboxylase: sgbH (CWI88_00885), ulaD (CWI88_20070).
4. L-Xylulose 5-phosphate => L-Ribulose 5-phosphate. L-Ribulose 5-phosphate <=> L-Xylulose 5-phosphate (R03244, EC 5.1.3.22). Catalysed by L-ribulose-5-phosphate 3-epimerase: CWI88_00880, CWI88_20065.
5. L-Ribulose 5-phosphate <=> D-Xylulose 5-phosphate (R05850, EC 5.1.3.4). Catalysed by L-ribulose-5-phosphate 4-epimerase: araD (CWI88_00875), araD (CWI88_18665), araD (CWI88_20060).

## UDP-GlcA/GalA biosynthesis, UDP-Glc => UDP-GlcA => UDP-GalA (module M00999, complete in this genome)
1. UDP-glucose => UDP-glucuronate. UDP-glucose + H2O + 2 NAD+ <=> UDP-glucuronate + 2 NADH + 2 H+ (R00286, EC 1.1.1.22). Catalysed by UDPglucose 6-dehydrogenase: CWI88_07950.
2. UDP-glucuronate <=> UDP-D-galacturonate (R01385, EC 5.1.3.6). Catalysed by UDP-glucuronate 4-epimerase: CWI88_07955.

## Further reactions
  D-Glucuronolactone <=> D-Glucarate. D-Glucuronolactone + NAD+ + 2 H2O <=> D-Glucarate + NADH + H+ (R02957, EC 1.2.1.3). Catalysed by aldehyde dehydrogenase (NAD+): CWI88_19370.
  D-Glucarate <=> 5-Dehydro-4-deoxy-D-glucarate. D-Glucarate <=> 5-Dehydro-4-deoxy-D-glucarate + H2O (R02752, EC 4.2.1.40). Catalysed by glucarate dehydratase: gudD (CWI88_04555).
  2,5-Dioxopentanoate <=> 2-Oxoglutarate. 2,5-Dioxopentanoate + NADP+ + H2O <=> 2-Oxoglutarate + NADPH + H+ (R00264, EC 1.2.1.3). Catalysed by aldehyde dehydrogenase (NAD+): CWI88_19370.
  5-Dehydro-4-deoxy-D-glucarate <=> 2-Hydroxy-3-oxopropanoate + Pyruvate. 5-Dehydro-4-deoxy-D-glucarate <=> Pyruvate + 2-Hydroxy-3-oxopropanoate (R02754, EC 4.1.2.20). Catalysed by 2-dehydro-3-deoxyglucarate aldolase: CWI88_02810.
  2-Hydroxy-3-oxopropanoate + Pyruvate <=> 2-Dehydro-3-deoxy-D-glucarate (R03277, EC 4.1.2.20). Catalysed by 2-dehydro-3-deoxyglucarate aldolase: CWI88_02810.
  D-Glucarate <=> 2-Dehydro-3-deoxy-D-glucarate. D-Glucarate <=> 2-Dehydro-3-deoxy-D-glucarate + H2O (R08056, EC 4.2.1.40). Catalysed by glucarate dehydratase: gudD.
  3-Dehydro-L-gulonate <=> (4R,5S)-4,5,6-Trihydroxy-2,3-dioxohexanoate. 3-Dehydro-L-gulonate + NAD+ <=> (4R,5S)-4,5,6-Trihydroxy-2,3-dioxohexanoate + NADH + H+ (R02637, EC 1.1.1.130). Catalysed by 3-dehydro-L-gulonate 2-dehydrogenase: CWI88_00910.
  3-Dehydro-L-gulonate <=> (4R,5S)-4,5,6-Trihydroxy-2,3-dioxohexanoate. 3-Dehydro-L-gulonate + NADP+ <=> (4R,5S)-4,5,6-Trihydroxy-2,3-dioxohexanoate + NADPH + H+ (R02639, EC 1.1.1.130). Catalysed by 3-dehydro-L-gulonate 2-dehydrogenase: CWI88_00910.
  D-Galactarate <=> 5-Dehydro-4-deoxy-D-glucarate. D-Galactarate <=> 5-Dehydro-4-deoxy-D-glucarate + H2O (R05608, EC 4.2.1.42). Catalysed by galactarate dehydratase: garD (CWI88_02800).
  3-Dehydro-L-gulonate => 3-Dehydro-L-gulonate 6-phosphate. 3-Dehydro-L-gulonate + ATP <=> 3-Dehydro-L-gulonate 6-phosphate + ADP (R07127, EC 2.7.1.53). Catalysed by L-xylulokinase: CWI88_00890.

## Modules complete in this genome
  Ascorbate degradation, ascorbate => D-xylulose-5P (M00550)
  UDP-GlcA/GalA biosynthesis, UDP-Glc => UDP-GlcA => UDP-GalA (M00999)
